# O-Antigen nucleotide sugar biosynthesis - Pandoraea sp. NE5
KEGG pathway pann00541
Organism: Pandoraea sp. NE5 (Prokaryotes > Bacteria > Betaproteobacteria > Pandoraea)
Genes are placed on KEGG's reference pathway by orthology. The organism may not use every step.
Class: Metabolism > Glycan biosynthesis and metabolism

## ADP-LDmanHep biosynthesis, sedoheptulose-7P => ADP-LDmanHep (module M00064, complete in this genome)
Step 1: Sedoheptulose 7-phosphate <=> D-glycero-beta-D-manno-Heptose 7-phosphate (R05645, EC 5.3.1.28). Catalysed by D-sedoheptulose 7-phosphate isomerase: gmhA (PanNE5_16260).
Step 2: D-glycero-beta-D-manno-Heptose 7-phosphate => D-glycero-beta-D-manno-Heptose 1,7-bisphosphate. ATP + D-glycero-beta-D-manno-Heptose 7-phosphate <=> ADP + D-glycero-beta-D-manno-Heptose 1,7-bisphosphate (R05646, EC 2.7.1.167). Catalysed by D-glycero-beta-D-manno-heptose-7-phosphate kinase: waaE (PanNE5_02360).
Step 3: D-glycero-beta-D-manno-Heptose 1,7-bisphosphate => D-glycero-beta-D-manno-Heptose 1-phosphate. D-glycero-beta-D-manno-Heptose 1,7-bisphosphate + H2O <=> D-glycero-beta-D-manno-Heptose 1-phosphate + Orthophosphate (R05647, EC 3.1.3.82). Catalysed by D-glycero-D-manno-heptose 1,7-bisphosphate phosphatase: PanNE5_20740.
Step 4: D-glycero-beta-D-manno-Heptose 1-phosphate => ADP-D-glycero-beta-D-manno-heptose. ATP + D-glycero-beta-D-manno-Heptose 1-phosphate <=> Diphosphate + ADP-D-glycero-beta-D-manno-heptose (R05644, EC 2.7.7.70). Catalysed by D-glycero-beta-D-manno-heptose 1-phosphate adenylyltransferase: PanNE5_09500.
Step 5: ADP-D-glycero-beta-D-manno-heptose <=> ADP-L-glycero-beta-D-manno-heptose (R05176, EC 5.1.3.20). Catalysed by ADP-L-glycero-D-manno-heptose 6-epimerase: hldD (PanNE5_02350).

## CMP-KDO biosynthesis, ribulose-5P => CMP-KDO (module M00063, complete in this genome)
Step 1: D-Ribulose 5-phosphate <=> D-Arabinose 5-phosphate. D-Arabinose 5-phosphate <=> D-Ribulose 5-phosphate (R01530, EC 5.3.1.13). Catalysed by arabinose-5-phosphate isomerase: PanNE5_08370.
Step 2: D-Arabinose 5-phosphate => 3-Deoxy-D-manno-octulosonate 8-phosphate. 3-Deoxy-D-manno-octulosonate 8-phosphate + Orthophosphate <=> Phosphoenolpyruvate + D-Arabinose 5-phosphate + H2O (R03254, EC 2.5.1.55). Catalysed by 2-dehydro-3-deoxyphosphooctonate aldolase (KDO 8-P synthase): kdsA (PanNE5_42540).
Step 3: 3-Deoxy-D-manno-octulosonate 8-phosphate => 3-Deoxy-D-manno-octulosonate. 3-Deoxy-D-manno-octulosonate 8-phosphate + H2O <=> 3-Deoxy-D-manno-octulosonate + Orthophosphate (R03350, EC 3.1.3.45). Catalysed by 3-deoxy-D-manno-octulosonate 8-phosphate phosphatase (KDO 8-P phosphatase): PanNE5_08380.
Step 4: 3-Deoxy-D-manno-octulosonate => CMP-3-deoxy-D-manno-octulosonate. CTP + 3-Deoxy-D-manno-octulosonate <=> Diphosphate + CMP-3-deoxy-D-manno-octulosonate (R03351, EC 2.7.7.38). Catalysed by 3-deoxy-manno-octulosonate cytidylyltransferase (CMP-KDO synthetase): kdsB (PanNE5_23920).

## dTDP-L-Rha biosynthesis, Glc-1P => dTDP-L-Rha (module M00793, complete in this genome)
Step 1: D-Glucose 1-phosphate => dTDP-glucose. dTTP + D-Glucose 1-phosphate <=> Diphosphate + dTDP-glucose (R02328, EC 2.7.7.24). Catalysed by glucose-1-phosphate thymidylyltransferase: rmlA (PanNE5_24990).
Step 2: dTDP-glucose => dTDP-4-oxo-6-deoxy-D-glucose. dTDP-glucose <=> dTDP-4-oxo-6-deoxy-D-glucose + H2O (R06513, EC 4.2.1.46). Catalysed by dTDP-glucose 4,6-dehydratase: rmlB (PanNE5_24980).
Step 3: dTDP-4-oxo-6-deoxy-D-glucose <=> dTDP-4-dehydro-beta-L-rhamnose (R06514, EC 5.1.3.13). Catalysed by dTDP-4-dehydrorhamnose 3,5-epimerase: rmlC (PanNE5_25000).
Step 4: dTDP-4-dehydro-beta-L-rhamnose => dTDP-L-rhamnose. dTDP-L-rhamnose + NADP+ <=> dTDP-4-dehydro-beta-L-rhamnose + NADPH + H+ (R02777, EC 1.1.1.133). Catalysed by dTDP-4-dehydrorhamnose reductase: rfbD (PanNE5_40300).

## Und-P-alpha-L-Ara4N biosynthesis, UDP-Glc => UDP-L-Ara4FN => Und-P-alpha-L-Ara4N (module M00761, partly present)
Step 1: UDP-glucose => UDP-glucuronate. UDP-glucose + H2O + 2 NAD+ <=> UDP-glucuronate + 2 NADH + 2 H+ (R00286, EC 1.1.1.22). Catalysed by UDPglucose 6-dehydrogenase: udg (PanNE5_02370).
Step 2: UDP-glucuronate => UDP-L-Ara4O. Reaction R07658. No gene is listed for this step.
Step 3: UDP-L-Ara4O => UDP-L-Ara4N. Reaction R07659. No gene is listed for this step.
Step 4: UDP-L-Ara4N => UDP-L-Ara4FN. Reaction R07660. No gene is listed for this step.
Step 5: UDP-L-Ara4FN => Undecaprenyl phosphate alpha-L-Ara4FN. UDP-L-Ara4FN + di-trans,poly-cis-Undecaprenyl phosphate <=> Undecaprenyl phosphate alpha-L-Ara4FN + UDP (R07661, EC 2.4.2.53). Catalysed by undecaprenyl-phosphate 4-deoxy-4-formamido-L-arabinose transferase: PanNE5_39620.
Step 6: Undecaprenyl phosphate alpha-L-Ara4FN => Undecaprenyl phosphate alpha-L-Ara4N. Undecaprenyl phosphate alpha-L-Ara4FN + H2O <=> Undecaprenyl phosphate alpha-L-Ara4N + Formate (R07662, EC 3.5.1.-). Catalysed by undecaprenyl phosphate-alpha-L-ara4FN deformylase: PanNE5_39650.

## GDP-DDmanHep biosynthesis, sedoheptulose-7P => GDP-DDmanHep (module M01028, partly present)
Step 1: Sedoheptulose 7-phosphate <=> D-glycero-alpha-D-manno-Heptose 7-phosphate (R09769, EC 5.3.1.28). Catalysed by D-sedoheptulose 7-phosphate isomerase: gmhA.
Step 2: D-glycero-alpha-D-manno-Heptose 7-phosphate => D-glycero-alpha-D-manno-Heptose 1,7-bisphosphate. Reaction R09770. No gene is listed for this step.
Step 3: D-glycero-alpha-D-manno-Heptose 1,7-bisphosphate => D-glycero-alpha-D-manno-Heptose 1-phosphate. D-glycero-alpha-D-manno-Heptose 1,7-bisphosphate + H2O <=> D-glycero-alpha-D-manno-Heptose 1-phosphate + Orthophosphate (R09771, EC 3.1.3.83). Catalysed by D-glycero-D-manno-heptose 1,7-bisphosphate phosphatase: PanNE5_20740.
Step 4: D-glycero-alpha-D-manno-Heptose 1-phosphate => GDP-D-glycero-alpha-D-manno-heptose. Reaction R09772. No gene is listed for this step.

## Further reactions
  UDP-N-acetyl-alpha-D-glucosamine => UDP-2-acetamido-2,6-dideoxy-beta-L-arabino-hexos-4-ulose. UDP-N-acetyl-alpha-D-glucosamine <=> UDP-2-acetamido-2,6-dideoxy-beta-L-arabino-hexos-4-ulose + H2O (R09697, EC 4.2.1.115). Catalysed by UDP-N-acetylglucosamine 4,6-dehydratase: pseB (PanNE5_16600).
  UDP-N-acetyl-alpha-D-glucosamine => UDP-2-acetamido-4-dehydro-2,6-dideoxyglucose. UDP-N-acetyl-alpha-D-glucosamine <=> UDP-2-acetamido-4-dehydro-2,6-dideoxyglucose + H2O (R10266, EC 4.2.1.135). Catalysed by UDP-N-acetylglucosamine 4,6-dehydratase: wbfY (PanNE5_16440).
  CDP-4-dehydro-6-deoxy-D-glucose => CDP-4-dehydro-3,6-dideoxy-D-glucose. CDP-4-dehydro-3,6-dideoxy-D-glucose + NAD+ + H2O <=> CDP-4-dehydro-6-deoxy-D-glucose + NADH + H+ (R03391, EC 1.17.1.1). Catalysed by CDP-4-dehydro-6-deoxyglucose reductase, E3: PanNE5_15820, PanNE5_24440.
  CDP-4-dehydro-6-deoxy-D-glucose => CDP-4-dehydro-3,6-dideoxy-D-glucose. CDP-4-dehydro-3,6-dideoxy-D-glucose + NADP+ + H2O <=> CDP-4-dehydro-6-deoxy-D-glucose + NADPH + H+ (R03392, EC 1.17.1.1). Catalysed by CDP-4-dehydro-6-deoxyglucose reductase, E3: PanNE5_15820, PanNE5_24440.
  dTDP-4-oxo-6-deoxy-D-glucose => dTDP-4-amino-4,6-dideoxy-D-galactose. dTDP-4-amino-4,6-dideoxy-D-galactose + 2-Oxoglutarate <=> dTDP-4-oxo-6-deoxy-D-glucose + L-Glutamate (R04438, EC 2.6.1.59). Catalysed by dTDP-4-amino-4,6-dideoxygalactose transaminase: b3791 (PanNE5_17200).
  D-Glucose 1-phosphate <=> UDP-glucose. UTP + D-Glucose 1-phosphate <=> Diphosphate + UDP-glucose (R00289, EC 2.7.7.9). Catalysed by UTP--glucose-1-phosphate uridylyltransferase: galU (PanNE5_30120).
  N-Acetyl-alpha-D-glucosamine 1-phosphate => UDP-N-acetyl-alpha-D-glucosamine. UTP + N-Acetyl-alpha-D-glucosamine 1-phosphate <=> Diphosphate + UDP-N-acetyl-alpha-D-glucosamine (R00416, EC 2.7.7.23). Catalysed by bifunctional UDP-N-acetylglucosamine pyrophosphorylase / glucosamine-1-phosphate N-acetyltransferase: glmU (PanNE5_10690).

## Modules complete in this genome
  CMP-KDO biosynthesis, ribulose-5P => CMP-KDO (M00063)
  ADP-LDmanHep biosynthesis, sedoheptulose-7P => ADP-LDmanHep (M00064)
  dTDP-L-Rha biosynthesis, Glc-1P => dTDP-L-Rha (M00793)
